One subsystem of MMR (Mouse-GEM), a genome-scale metabolic model of Mus musculus: 15 reactions and 47 genes.

reaction | equation | compartment | EC | gene rule | PMID
HMR_0703 | 2 H+ + 2 NADPH + palmitoyl-CoA => CoA + hexadecanol + 2 NADP+ | peroxisome | 1.2.1.2 | Far1 or Far2 | -
HMR_0706 | 1-palmitoyl-dihydroxyacetone-phosphate + hexadecanol => GO3P + palmitate | peroxisome | 2.3.1.42 | Gnpat | -
HMR_0705 | DHAP + palmitoyl-CoA => 1-palmitoyl-dihydroxyacetone-phosphate + CoA | peroxisome | 2.3.1.42 | Gnpat | -
HMR_0708 | GO3P + H+ + NADPH => 1-hexadecylglycerol-3-phosphate + NADP+ | cytosol | 2.3.1.42 | Gnpat | -
HMR_7598 | 2-acyl-1-alkyl-sn-glycero-3-phosphate + H2O => 1-alkyl-2-acylglycerol + Pi | cytosol | 3.1.3.4 | BC005764 or BC018242 or Plppr4 or Lpin1 or Lpin2 or Lpin3 or Plpp1 or Plpp3 or Plpp2 or Plpp4 or Plpp5 | -
HMR_7600 | 1-alkyl-2-acylglycerol + CDP-choline => 1-radyl-2-acyl-sn-glycero-3-phosphocholine + CMP | cytosol | 2.7.8.2 | Cept1 or Chpt1 | -
HMR_7615 | 1-radyl-2-acyl-sn-glycero-3-phosphocholine + H2O => 1-organyl-2-lyso-sn-glycero-3-phosphocholine + fatty acid-LD-TG2 pool | cytosol | 3.1.1.4 | Pla2g10 or Pla2g12a or Pla2g12b or Plaat3 or Pla2g1b or Pla2g2a or Pla2g2c or Pla2g2d or Pla2g2e or Pla2g2f or Pla2g3 or Pla2g4a or Pla2g4b or Pla2g4c or Pla2g4d or Pla2g4e or Pla2g4f or Pla2g5 or Pla2g6 or Plb1 | -
HMR_7614 | 1-organyl-2-lyso-sn-glycero-3-phosphocholine + acyl-CoA-LD-TG2 pool => 1-radyl-2-acyl-sn-glycero-3-phosphocholine + CoA | cytosol | 2.3.1.23 | Lpcat1 or Lpcat2 or Lpcat3 or Lpcat4 | -
HMR_7604 | 1-alkenyl-2-acylglycerol + CDP-ethanolamine <=> CMP + O-1-alk-1-enyl-2-acyl-sn-glycero-3-phosphoethanolamine | cytosol | 2.7.8.1 | Cept1 or Selenoi | -
HMR_7603 | H2O + O-1-alk-1-enyl-2-acyl-sn-glycero-3-phosphoethanolamine => 1-(1-alkenyl)-sn-glycero-3-phosphoethanolamine + fatty acid-LD-TG2 pool | cytosol | 3.1.1.4 | Pla2g10 or Pla2g12a or Pla2g12b or Plaat3 or Pla2g1b or Pla2g2a or Pla2g2c or Pla2g2d or Pla2g2e or Pla2g2f or Pla2g3 or Pla2g4a or Pla2g4b or Pla2g4c or Pla2g4d or Pla2g4e or Pla2g4f or Pla2g5 or Pla2g6 or Plb1 | -
HMR_7602 | 1-(1-alkenyl)-sn-glycero-3-phosphoethanolamine + acyl-CoA-LD-TG2 pool => CoA + O-1-alk-1-enyl-2-acyl-sn-glycero-3-phosphoethanolamine | cytosol | 2.3.1.23 | Lpcat1 or Lpcat2 or Lpcat3 or Lpcat4 | -
HMR_7605 | H2O + O-1-alk-1-enyl-2-acyl-sn-glycero-3-phosphoethanolamine => 2-acyl-1-(1-alkenyl)-sn-glycero-3-phosphate + ethanolamine | cytosol | 3.1.4.4 | Pld1 or Pld2 or Pld3 or Pld4 | -
HMR_7606 | 1-(1-alkenyl)-sn-glycero-3-phosphoethanolamine + H2O => 1-(1-alkenyl)-sn-glycerol + ethanolamine-phosphate | cytosol | 3.1.4.38 | Enpp6 | -
HMR_7607 | 1-(1-alkenyl)-sn-glycero-3-phosphoethanolamine + H2O => 1-(1-alkenyl)-sn-glycero-3-phosphate + ethanolamine | cytosol | 3.1.4.39 | Enpp2 | -
HMR_7610 | 1-alkyl-2-acetyl-sn-glycerol + CDP-choline <=> 2-acetyl-1-alkyl-sn-glycero-3-phosphocholine + CMP | cytosol | 2.7.8.2 | Cept1 or Chpt1 | -

Subsystem: Ether lipid metabolism